Riboflavin biosynthesis in Serpentinimonas maccroryi

Class: Cofactor biosynthesis. Proteins placed by automatic annotation (unreviewed entries).

Sub-pathway: 2-hydroxy-3-oxobutyl phosphate from D-ribulose 5-phosphate
Step 1 of 1: 3,4-dihydroxy-2-butanone-4-phosphate synthase (EC 4.1.99.12). Genes: ribA (SMCB_1477, A0A060NQQ1)
  D-ribulose 5-phosphate = (2S)-2-hydroxy-3-oxobutyl phosphate + formate + H(+) [RHEA:18457]

Sub-pathway: 5-amino-6-(D-ribitylamino)uracil from GTP
Step 2 of 4: diaminohydroxyphosphoribosylaminopyrimidine deaminase (EC 3.5.4.26); 5-amino-6-(5-phosphoribosylamino)uracil reductase (EC 1.1.1.193). Genes: SMCB_0447 (A0A060NMR4)
  2,5-diamino-6-hydroxy-4-(5-phosphoribosylamino)-pyrimidine + H2O + H(+) = 5-amino-6-(5-phospho-D-ribosylamino)uracil + NH4(+) [RHEA:21868]
  5-amino-6-(5-phospho-D-ribitylamino)uracil + NADP(+) = 5-amino-6-(5-phospho-D-ribosylamino)uracil + NADPH + H(+) [RHEA:17845]

Sub-pathway: riboflavin from 2-hydroxy-3-oxobutyl phosphate and 5-amino-6-(D-ribitylamino)uracil
Step 1 of 2: 6,7-dimethyl-8-ribityllumazine synthase (EC 2.5.1.78). Genes: ribH (SMCB_1476, A0A060NXS7)
  (2S)-2-hydroxy-3-oxobutyl phosphate + 5-amino-6-(D-ribitylamino)uracil = 6,7-dimethyl-8-(1-D-ribityl)lumazine + phosphate + 2 H2O + H(+) [RHEA:26152]
